Pathway: Styrene degradation - Kangiella geojedonensis
KEGG pathway kge00643
Organism: Kangiella geojedonensis (Prokaryotes > Bacteria > other Gammaproteobacteria > Kangiella)
Genes are placed on KEGG's reference pathway by orthology. The organism may not use every step.
Class: Metabolism > Xenobiotics biodegradation and metabolism

## Reactions
- Homogentisate => 4-Maleylacetoacetate. Homogentisate + Oxygen <=> 4-Maleylacetoacetate (R02519, EC 1.13.11.5). Catalysed by homogentisate 1,2-dioxygenase: TQ33_0929.
- 4-Maleylacetoacetate <=> 4-Fumarylacetoacetate (R03181, EC 5.2.1.2). Catalysed by maleylacetoacetate isomerase: TQ33_0931.
- 4-Fumarylacetoacetate => Fumarate + Acetoacetate. Acetoacetate + Fumarate <=> 4-Fumarylacetoacetate + H2O (R01364, EC 3.7.1.2). Catalysed by fumarylacetoacetate (FAA) hydrolase: TQ33_0930.
